Organism: Helianthus annuus
Source: MapMan bin assignment (PLAZA 5.0)

Genes assigned to this bin (1):
- HanXRQChr15g0490111

MapMan bin: RNA processing > pre-mRNA splicing > spliceosome-associated non-snRNP MOS4-associated complex (MAC) > associated components > component Prp17
Identifier: 16.2.5.2.11
Parent bin: RNA processing > pre-mRNA splicing > spliceosome-associated non-snRNP MOS4-associated complex (MAC) > associated components
